AMP biosynthesis via salvage pathway in Alishewanella jeotgali KCTC 22429

Class: Purine metabolism. Proteins placed by automatic annotation (unreviewed entries).

Sub-pathway: AMP from ADP
Step 1 of 1: adenylate kinase (EC 2.7.4.3). Genes: adk (AJE_14195, H3ZHI1)
  AMP + ATP = 2 ADP [RHEA:12973]

Sub-pathway: AMP from adenine
Step 1 of 1: adenine phosphoribosyltransferase (EC 2.4.2.7). Genes: apt (AJE_14165, H3ZHH5)
  AMP + diphosphate = 5-phospho-alpha-D-ribose 1-diphosphate + adenine [RHEA:16609]
